Nutrient uptake > metal homeostasis > iron > iron storage > iron transporter (PIC)
Oropetium thomaeum, MapMan bin assignment (PLAZA 5.0)

Identifier: 25.4.2.4.2
Parent bin: Nutrient uptake > metal homeostasis > iron > iron storage

Genes assigned to this bin (2):
- Ot_Chr1_g18425
- Ot_Chr2_g15810
